A KEGG organism pathway
Organism: Anabaena cylindrica (Prokaryotes > Bacteria > Cyanobacteriota > Anabaena)
Derived from the reference map by orthology, which does not show that the pathway is active here.

## Interactions and regulation (reference wiring, genes placed by orthology)
- Key: -> activation, -| inhibition, => induced expression, =| repressed expression, --- binding, -+- dissociation, ..> indirect effect, -/- lost interaction, ... state change.
- Anacy_2298 [MMAB] -> Cob(II)alamin (binding/association)

## Genes
- Anacy_2298: cob(I)yrinic acid a,c-diamide adenosyltransferase [K00798; EC 2.5.1.17]
- Anacy_2683: methionine synthase (B12-dependent) [K00548; EC 2.1.1.13]

This pathway is Cobalamin transport and metabolism - Anabaena cylindrica.
KEGG pathway acy04980
Class: Organismal Systems > Digestive system
